UDP-alpha-D-xylose biosynthesis in Melipona quadrifasciata

Class: Nucleotide-sugar biosynthesis. Proteins placed by automatic annotation (unreviewed entries).

Sub-pathway: UDP-alpha-D-xylose from UDP-alpha-D-glucuronate
Step 1 of 1: UDP-glucuronate decarboxylase (EC 4.1.1.35). Genes: WN51_05831 (A0A0M9A893)
  UDP-alpha-D-glucuronate + H(+) = UDP-alpha-D-xylose + CO2 [RHEA:23916]
